L-valine biosynthesis in Agrobacterium tumefaciens str. B6

Class: Amino-acid biosynthesis. Proteins placed by automatic annotation (unreviewed entries).

Sub-pathway: L-valine from pyruvate
Step 1 of 4: acetolactate synthase (EC 2.2.1.6). Genes: ilvH (AGR4A_Cc190339, A0A822UVC6), ilvI (AGR4A_Cc190340, A0A822V033)
  2 pyruvate + H(+) = (2S)-2-acetolactate + CO2 [RHEA:25249]
Step 2 of 4: ketol-acid reductoisomerase (NADP(+)) (EC 1.1.1.86); ketol-acid reductoisomerase [NAD(P)(+)] (EC 1.1.1.383). Genes: ilvC (AGR4A_Cc190320, A0A822V011)
  (2R)-2,3-dihydroxy-3-methylbutanoate + NADP(+) = (2S)-2-acetolactate + NADPH + H(+) [RHEA:22068]
  (2R,3R)-2,3-dihydroxy-3-methylpentanoate + NADP(+) = (S)-2-ethyl-2-hydroxy-3-oxobutanoate + NADPH + H(+) [RHEA:13493]
Step 3 of 4: dihydroxy-acid dehydratase (EC 4.2.1.9). Genes: ilvD (AGR4A_Cc190185, A0A822UYT6)
  (2R)-2,3-dihydroxy-3-methylbutanoate = 3-methyl-2-oxobutanoate + H2O [RHEA:24809]
  (2R,3R)-2,3-dihydroxy-3-methylpentanoate = (S)-3-methyl-2-oxopentanoate + H2O [RHEA:27694]
